pseudouridine degradation

Organism: Zea mays Oh43
Source: MaizeGDB_E2P2_Oh43 E2P2 pathway table (computationally predicted pathway/genome database)

Identifier: PWY-6019
Pathway class: Purine Nucleotide Degradation
Evidence in the reference record: computational

Summary (from the reference record of this pathway):
A bewildering number of post-transcriptional modifications are introduced into cellular RNAs by different enzymes [PMID 12581659]. The most abundant post-transcriptional nucleobase modification in cellular RNAs is the isomerization of uridine to pseudouridine, which is carried out by the enzyme pseudouridine synthase in a reaction that does not require any cofactors. In pseudouridine uracil is bound to the to ribose through C5 rather than through N1 as is the case for uridine. The synthase severs the normal glycosidic C-N bond of uridine, flips the uracil moiety along its N3-C6 axis, and forms a glycosidic C-C bond with C5. Pseudouridine is one of few molecules that have a glycosidic C-C bond.

Pseudouridine synthases belong to four different families, which are represented in Escherichia coli by the truA, truB, rluA and rsuA. The only sequence element that is absolutely conserved among the four families of enzymes is a catalytic aspartic acid [PMID 9425056, 11720289, 10428788].

Pseudouridylation is found in organisms from all kingdoms. Mammalian rRNA contains about 100 pseudouridines per ribosome, and tRNAs contain an average of 3 - 4 pseudouridines. While many eukaryotes possess the ability to degrade pseudouridine, mammals appear to have lost this ability, and pseudouridine is excreted in their urine.

Pseudouridine has been shown to serve as a source of uracil for a strain of Escherichia coli that is deficient in pyrimidine synthesis [PMID 4882030]. It was shown that pseudouridine was first phosphorylated by a kinase to pseudouridine 5'-phosphate [PMID 4334133], followed by hydrolysis to D-ribose 5-phosphate and uracil [PMID 4912525]. The genes encoding these two enzymes have been discovered in Escherichia coli UTI89, a uropathogenic strain [PMID 18591240]. The genes were cloned, and the enzymes were purified and characterized, conforming the proposed function.

Similar genes were found in the genomes of many bacteria and almost all eukaryotes [PMID 18591240].

Reactions in order:
1. pseudouridine + ATP => H+ + pseudouridine 5'-phosphate + ADP (EC 2.7.1.83; PSEUDOURIDINE-KINASE-RXN)
   enzyme: pseudouridine kinase, encoded by Zm00039ab353900
2. H2O + pseudouridine 5'-phosphate => D-ribofuranose 5-phosphate + uracil (EC 4.2.1.70; RXN0-5398)
   enzyme: pseudouridylate synthase, encoded by Zm00039ab256420

Genes (2): Zm00039ab353900, Zm00039ab256420
